Galactose metabolism in Staphylococcus arlettae CVD059
Subsystem of AGORA2 Staphylococcus arlettae CVD059, a genome-scale metabolic model of Staphylococcus arlettae CVD059, version 2.01. It holds 9 reactions and 10 genes.

reaction | equation | compartment | EC | gene rule | PMID
2-dehydro-3-deoxy-6-phosphogalactonate aldolase | 2-Dehydro-3-deoxy-D-galactonate 6-phosphate ⇌ Glyceraldehyde 3-phosphate + Pyruvate | cytosol | 4.1.2.21 | g.25560.CDS.1910 | -
galactose-6-phosphate isomerase | 6-Phospho-D-galactose ⇌ D-Tagatose 6-phosphate | cytosol | 5.3.1.26 | g.25560.CDS.664 | -
Galactitol-1-phosphate dehydrogenase | Galactitol 1-phosphate + NAD+ ⇌ H+ + NADH + D-Tagatose 6-phosphate | cytosol | 1.1.1.251 | (g.25560.CDS.1064 or g.25560.CDS.1318) or (g.25560.CDS.1064 or g.25560.CDS.1318) | -
b-galactosidase | H2O + Lactose → D-Galactose + D-glucose | cytosol | 3.2.1.23 | g.25560.CDS.1074 or g.25560.CDS.1074 | -
Galactokinase | ATP + D-Galactose → ADP + D-galactopyranose 1-phosphate + H+ | cytosol | 2.7.1.6 | g.25560.CDS.926 | -
Galactose-1-Phosphate Uridylyltransferase | D-galactopyranose 1-phosphate + H+ + UTP ⇌ Diphosphate + UDP-D-galactose(2-) | cytosol | 2.7.7.10, 2.7.7.64 | g.25560.CDS.199 | -
UDPglucose 4-Epimerase | UDPglucose ⇌ UDP-D-galactose(2-) | cytosol | 5.1.3.2 | g.25560.CDS.554 or g.25560.CDS.420 | -
UDPglucose-Hexose-1-Phosphate Uridylyltransferase | D-galactopyranose 1-phosphate + UDPglucose ⇌ D-Glucose 1-phosphate + UDP-D-galactose(2-) | cytosol | 2.7.7.12 | - | -
UTP-Glucose-1-Phosphate Uridylyltransferase | D-Glucose 1-phosphate + H+ + UTP ⇌ Diphosphate + UDPglucose | cytosol | 2.7.7.9 | g.25560.CDS.315 | -